Organism: Buteo japonicus. Proteins placed by automatic annotation (unreviewed entries).

Member: glucosylceramidase (EC 3.2.1.45); galactosylceramidase (EC 3.2.1.46). Genes: ENSBJAG00000001363.1 (A0A8B9Z4N1)
  a beta-D-glucosyl-(1<->1')-N-acylsphing-4-enine + H2O = an N-acylsphing-4-enine + D-glucose [RHEA:13269]
  a beta-D-glucosyl-(1<->1')-N-acylsphing-4-enine + cholesterol = cholesteryl 3-beta-D-glucoside + an N-acylsphing-4-enine [RHEA:58264]
  1-(beta-D-galactosyl)-N-dodecanoylsphing-4-enine + cholesterol = cholesteryl 3-beta-D-galactoside + N-dodecanoylsphing-4-enine [RHEA:70255]
  a beta-D-galactosyl-(1<->1')-N-acylsphing-4-enine + cholesterol = cholesteryl 3-beta-D-galactoside + an N-acylsphing-4-enine [RHEA:70235]
  cholesteryl 3-beta-D-glucoside + H2O = cholesterol + D-glucose [RHEA:11956]
  a beta-D-galactosyl-(1<->1')-N-acylsphing-4-enine + H2O = D-galactose + an N-acylsphing-4-enine [RHEA:14297]
  beta-D-glucosyl-N-(9Z-octadecenoyl)-sphing-4E-enine + cholesterol = N-(9Z-octadecenoyl)-sphing-4-enine + cholesteryl 3-beta-D-glucoside [RHEA:58324]
  beta-D-glucosyl-N-dodecanoylsphing-4-enine + cholesterol = N-dodecanoylsphing-4-enine + cholesteryl 3-beta-D-glucoside [RHEA:70307]
  beta-D-glucosyl-(1<->1)-N-octadecanoylsphing-4-enine + cholesterol = cholesteryl 3-beta-D-glucoside + N-octadecanoylsphing-4-enine [RHEA:70311]
  beta-D-glucosyl-N-octanoylsphing-4E-enine + cholesterol = N-octanoylsphing-4-enine + cholesteryl 3-beta-D-glucoside [RHEA:70303]
  beta-D-glucosyl-(1<->1')-N-(15Z-tetracosenoyl)-sphing-4-enine + cholesterol = N-(15Z-tetracosenoyl)-sphing-4-enine + cholesteryl 3-beta-D-glucoside [RHEA:70315]
  a beta-D-xylosyl-(1<->1')-N-acylsphing-4-enine + cholesterol = cholesteryl 3-beta-D-xyloside + an N-acylsphing-4-enine [RHEA:70239]
  beta-D-xylosyl-(1<->1')-N-(9Z-octadecenoyl)-sphing-4-enine + cholesterol = cholesteryl 3-beta-D-xyloside + N-(9Z-octadecenoyl)-sphing-4-enine [RHEA:70251]
Member: galactosylceramidase (EC 3.2.1.46); glucosylceramidase (EC 3.2.1.45). Genes: ENSBJAG00000001353.1 (A0A8B9Z2P4)
  beta-D-glucosyl-N-(9Z-octadecenoyl)-sphing-4E-enine + cholesterol = N-(9Z-octadecenoyl)-sphing-4-enine + cholesteryl 3-beta-D-glucoside [RHEA:58324]
  a beta-D-galactosyl-(1<->1')-N-acylsphing-4-enine + cholesterol = cholesteryl 3-beta-D-galactoside + an N-acylsphing-4-enine [RHEA:70235]
  1-(beta-D-galactosyl)-N-dodecanoylsphing-4-enine + cholesterol = cholesteryl 3-beta-D-galactoside + N-dodecanoylsphing-4-enine [RHEA:70255]
  cholesteryl 3-beta-D-glucoside + H2O = cholesterol + D-glucose [RHEA:11956]
  a beta-D-glucosyl-(1<->1')-N-acylsphing-4-enine + cholesterol = cholesteryl 3-beta-D-glucoside + an N-acylsphing-4-enine [RHEA:58264]
  a beta-D-galactosyl-(1<->1')-N-acylsphing-4-enine + H2O = D-galactose + an N-acylsphing-4-enine [RHEA:14297]
  a beta-D-glucosyl-(1<->1')-N-acylsphing-4-enine + H2O = an N-acylsphing-4-enine + D-glucose [RHEA:13269]
  beta-D-xylosyl-(1<->1')-N-(9Z-octadecenoyl)-sphing-4-enine + cholesterol = cholesteryl 3-beta-D-xyloside + N-(9Z-octadecenoyl)-sphing-4-enine [RHEA:70251]
  beta-D-glucosyl-(1<->1)-N-octadecanoylsphing-4-enine + cholesterol = cholesteryl 3-beta-D-glucoside + N-octadecanoylsphing-4-enine [RHEA:70311]
  a beta-D-xylosyl-(1<->1')-N-acylsphing-4-enine + cholesterol = cholesteryl 3-beta-D-xyloside + an N-acylsphing-4-enine [RHEA:70239]
  beta-D-glucosyl-N-octanoylsphing-4E-enine + cholesterol = N-octanoylsphing-4-enine + cholesteryl 3-beta-D-glucoside [RHEA:70303]
  beta-D-glucosyl-(1<->1')-N-(15Z-tetracosenoyl)-sphing-4-enine + cholesterol = N-(15Z-tetracosenoyl)-sphing-4-enine + cholesteryl 3-beta-D-glucoside [RHEA:70315]
  beta-D-glucosyl-N-dodecanoylsphing-4-enine + cholesterol = N-dodecanoylsphing-4-enine + cholesteryl 3-beta-D-glucoside [RHEA:70307]
Member: glucosylceramidase (EC 3.2.1.45); galactosylceramidase (EC 3.2.1.46). Genes: ENSBJAG00000001353.1 (A0A8B9ZAZ4)
  a beta-D-galactosyl-(1<->1')-N-acylsphing-4-enine + cholesterol = cholesteryl 3-beta-D-galactoside + an N-acylsphing-4-enine [RHEA:70235]
  a beta-D-glucosyl-(1<->1')-N-acylsphing-4-enine + H2O = an N-acylsphing-4-enine + D-glucose [RHEA:13269]
  a beta-D-galactosyl-(1<->1')-N-acylsphing-4-enine + H2O = D-galactose + an N-acylsphing-4-enine [RHEA:14297]
  beta-D-glucosyl-N-(9Z-octadecenoyl)-sphing-4E-enine + cholesterol = N-(9Z-octadecenoyl)-sphing-4-enine + cholesteryl 3-beta-D-glucoside [RHEA:58324]
  cholesteryl 3-beta-D-glucoside + H2O = cholesterol + D-glucose [RHEA:11956]
  1-(beta-D-galactosyl)-N-dodecanoylsphing-4-enine + cholesterol = cholesteryl 3-beta-D-galactoside + N-dodecanoylsphing-4-enine [RHEA:70255]
  a beta-D-glucosyl-(1<->1')-N-acylsphing-4-enine + cholesterol = cholesteryl 3-beta-D-glucoside + an N-acylsphing-4-enine [RHEA:58264]
  beta-D-xylosyl-(1<->1')-N-(9Z-octadecenoyl)-sphing-4-enine + cholesterol = cholesteryl 3-beta-D-xyloside + N-(9Z-octadecenoyl)-sphing-4-enine [RHEA:70251]
  beta-D-glucosyl-N-octanoylsphing-4E-enine + cholesterol = N-octanoylsphing-4-enine + cholesteryl 3-beta-D-glucoside [RHEA:70303]
  beta-D-glucosyl-(1<->1')-N-(15Z-tetracosenoyl)-sphing-4-enine + cholesterol = N-(15Z-tetracosenoyl)-sphing-4-enine + cholesteryl 3-beta-D-glucoside [RHEA:70315]
  beta-D-glucosyl-(1<->1)-N-octadecanoylsphing-4-enine + cholesterol = cholesteryl 3-beta-D-glucoside + N-octadecanoylsphing-4-enine [RHEA:70311]
  beta-D-glucosyl-N-dodecanoylsphing-4-enine + cholesterol = N-dodecanoylsphing-4-enine + cholesteryl 3-beta-D-glucoside [RHEA:70307]
  a beta-D-xylosyl-(1<->1')-N-acylsphing-4-enine + cholesterol = cholesteryl 3-beta-D-xyloside + an N-acylsphing-4-enine [RHEA:70239]
Member: glucosylceramidase (EC 3.2.1.45); galactosylceramidase (EC 3.2.1.46). Genes: ENSBJAG00000001363.1 (A0A8B9Z9J2)
  a beta-D-galactosyl-(1<->1')-N-acylsphing-4-enine + cholesterol = cholesteryl 3-beta-D-galactoside + an N-acylsphing-4-enine [RHEA:70235]
  1-(beta-D-galactosyl)-N-dodecanoylsphing-4-enine + cholesterol = cholesteryl 3-beta-D-galactoside + N-dodecanoylsphing-4-enine [RHEA:70255]
  beta-D-glucosyl-N-(9Z-octadecenoyl)-sphing-4E-enine + cholesterol = N-(9Z-octadecenoyl)-sphing-4-enine + cholesteryl 3-beta-D-glucoside [RHEA:58324]
  a beta-D-glucosyl-(1<->1')-N-acylsphing-4-enine + H2O = an N-acylsphing-4-enine + D-glucose [RHEA:13269]
  a beta-D-galactosyl-(1<->1')-N-acylsphing-4-enine + H2O = D-galactose + an N-acylsphing-4-enine [RHEA:14297]
  cholesteryl 3-beta-D-glucoside + H2O = cholesterol + D-glucose [RHEA:11956]
  a beta-D-glucosyl-(1<->1')-N-acylsphing-4-enine + cholesterol = cholesteryl 3-beta-D-glucoside + an N-acylsphing-4-enine [RHEA:58264]
  a beta-D-xylosyl-(1<->1')-N-acylsphing-4-enine + cholesterol = cholesteryl 3-beta-D-xyloside + an N-acylsphing-4-enine [RHEA:70239]
  beta-D-xylosyl-(1<->1')-N-(9Z-octadecenoyl)-sphing-4-enine + cholesterol = cholesteryl 3-beta-D-xyloside + N-(9Z-octadecenoyl)-sphing-4-enine [RHEA:70251]
  beta-D-glucosyl-(1<->1)-N-octadecanoylsphing-4-enine + cholesterol = cholesteryl 3-beta-D-glucoside + N-octadecanoylsphing-4-enine [RHEA:70311]
  beta-D-glucosyl-N-octanoylsphing-4E-enine + cholesterol = N-octanoylsphing-4-enine + cholesteryl 3-beta-D-glucoside [RHEA:70303]
  beta-D-glucosyl-(1<->1')-N-(15Z-tetracosenoyl)-sphing-4-enine + cholesterol = N-(15Z-tetracosenoyl)-sphing-4-enine + cholesteryl 3-beta-D-glucoside [RHEA:70315]
  beta-D-glucosyl-N-dodecanoylsphing-4-enine + cholesterol = N-dodecanoylsphing-4-enine + cholesteryl 3-beta-D-glucoside [RHEA:70307]
Member: glucosylceramidase (EC 3.2.1.45); galactosylceramidase (EC 3.2.1.46). Genes: ENSBJAG00000001375.1 (A0A8B9Z033)
  1-(beta-D-galactosyl)-N-dodecanoylsphing-4-enine + cholesterol = cholesteryl 3-beta-D-galactoside + N-dodecanoylsphing-4-enine [RHEA:70255]
  a beta-D-galactosyl-(1<->1')-N-acylsphing-4-enine + cholesterol = cholesteryl 3-beta-D-galactoside + an N-acylsphing-4-enine [RHEA:70235]
  beta-D-glucosyl-N-(9Z-octadecenoyl)-sphing-4E-enine + cholesterol = N-(9Z-octadecenoyl)-sphing-4-enine + cholesteryl 3-beta-D-glucoside [RHEA:58324]
  cholesteryl 3-beta-D-glucoside + H2O = cholesterol + D-glucose [RHEA:11956]
  a beta-D-glucosyl-(1<->1')-N-acylsphing-4-enine + H2O = an N-acylsphing-4-enine + D-glucose [RHEA:13269]
  a beta-D-galactosyl-(1<->1')-N-acylsphing-4-enine + H2O = D-galactose + an N-acylsphing-4-enine [RHEA:14297]
  a beta-D-glucosyl-(1<->1')-N-acylsphing-4-enine + cholesterol = cholesteryl 3-beta-D-glucoside + an N-acylsphing-4-enine [RHEA:58264]
  beta-D-xylosyl-(1<->1')-N-(9Z-octadecenoyl)-sphing-4-enine + cholesterol = cholesteryl 3-beta-D-xyloside + N-(9Z-octadecenoyl)-sphing-4-enine [RHEA:70251]
  beta-D-glucosyl-(1<->1)-N-octadecanoylsphing-4-enine + cholesterol = cholesteryl 3-beta-D-glucoside + N-octadecanoylsphing-4-enine [RHEA:70311]
  beta-D-glucosyl-N-octanoylsphing-4E-enine + cholesterol = N-octanoylsphing-4-enine + cholesteryl 3-beta-D-glucoside [RHEA:70303]
  beta-D-glucosyl-(1<->1')-N-(15Z-tetracosenoyl)-sphing-4-enine + cholesterol = N-(15Z-tetracosenoyl)-sphing-4-enine + cholesteryl 3-beta-D-glucoside [RHEA:70315]
  beta-D-glucosyl-N-dodecanoylsphing-4-enine + cholesterol = N-dodecanoylsphing-4-enine + cholesteryl 3-beta-D-glucoside [RHEA:70307]
  a beta-D-xylosyl-(1<->1')-N-acylsphing-4-enine + cholesterol = cholesteryl 3-beta-D-xyloside + an N-acylsphing-4-enine [RHEA:70239]
Other members. Genes: ENSBJAG00000004647.1 (A0A8C0ASH1), ENSBJAG00000004649.1 (A0A8C0ASR9), ENSBJAG00000010017.1 (A0A8C0BCG1)

Pathway: cholesterol metabolism (steroid metabolism) in Buteo japonicus.
